EMBL GEMs Terasakiella pusilla DSM 6293: Amino Acid Metabolism
Organism: Terasakiella pusilla DSM 6293
7 reactions and 5 genes.
The model file names no subsystems; reactions are grouped by the subsystem or pathway that their identifiers have in BiGG, VMH, KEGG or MetaCyc, so a group may be only a fragment of its pathway.

1. L-alanine dehydrogenase, EC 1.4.1.1
   L-Alanine + H2O + NAD+ -> H+ + NADH + Ammonium + Pyruvate  (cytosol)
   Genes: WP_028879971.1 or WP_028880080.1

2. Citramalate synthase
   Acetyl-CoA + H2O + Pyruvate -> CoA + H+ + Citramalate  (cytosol)
   Genes: WP_028878308.1

3. Citramalate dehydratase
   Citramalate <-> H2O + Citraconate  (cytosol)

4. 3-methylmalate hydratase, EC 4.2.1.35
   H2O + Citraconate <-> D-erythro-3-Methylmalate  (cytosol)

5. 3-methylmalate dehydrogenase, EC 1.1.1
   NAD+ + D-erythro-3-Methylmalate -> H+ + NADH + 2-methyl-3-oxosuccinate  (cytosol)

6. 2-methyl-3-oxosuccinate decarboxylation, EC 4.1.1.3
   H+ + 2-methyl-3-oxosuccinate -> 2-Oxobutanoate + CO2  (cytosol)
   Genes: none (spontaneous)

7. Ornithine transacetylase, EC 2.3.1.35
   N2-Acetyl-L-ornithine + L-Glutamate <-> N-Acetyl-L-glutamate + Ornithine  (cytosol)
   Genes: WP_028879414.1 or WP_038013586.1

Genes: WP_028879971.1, WP_028880080.1, WP_028878308.1, WP_028879414.1, WP_038013586.1